EMBL GEMs Halioglobus pacificus RR3 57: Glyoxylate Metabolism
Organism: Halioglobus pacificus RR3 57
3 reactions and 3 genes.
The model file names no subsystems; reactions are grouped by the subsystem or pathway that their identifiers have in BiGG, VMH, KEGG or MetaCyc, so a group may be only a fragment of its pathway.

1. Glycerate kinase, EC 2.7.1.31
   ATP + (R)-Glycerate -> 3-Phospho-D-glycerate + ADP + H+  (cytosol)
   Genes: WP_076000344.1

2. Glycolate dehydrogenase (NAD), EC 1.1.1.79
   Glyoxylate + H+ + NADH -> Glycolate + NAD+  (cytosol)
   Genes: WP_075999590.1 or WP_075999986.1

3. Glycolate dehydrogenase (NADP), EC 1.1.1.79
   Glyoxylate + H+ + NADPH -> Glycolate + NADP+  (cytosol)
   Genes: WP_075999590.1 or WP_075999986.1